AGORA2 Planococcus massiliensis DSM 28915: Transport, extracellular
Organism: Planococcus massiliensis DSM 28915
146 reactions and 127 genes.
Reactions are grouped by the subsystem they have in other AGORA2 strains.

1. 1,2 diacylglycerol transport (extracellular to cytoplasm, n-C18:0)
   1,2-Diacyl-sn-glycerol (dioctadecanoyl, n-C18:0) [extracellular] -> 1,2-Diacyl-sn-glycerol (dioctadecanoyl, n-C18:0) [cytoplasm]

2. Acetoacetate Transport via Proton Symport
   Acetoacetate [extracellular] + H+ [extracellular] <-> Acetoacetate [cytoplasm] + H+ [cytoplasm]
   Genes: BN1080_RS03110
   MetaNetX MNXR95207

3. Acetaldehyde Reversible Transport
   Acetaldehyde [extracellular] <-> Acetaldehyde [cytoplasm]
   MetaNetX MNXR95212

4. N-Acetyl-D-glucosamine transport via PEP:Pyr PTS, EC 2.7.1.69
   N-acetyl-D-glucosamine [extracellular] + Phosphoenolpyruvate [cytoplasm] -> N-acetyl-D-glucosamine 6-phosphate(2-) [cytoplasm] + Pyruvate [cytoplasm]
   Genes: BN1080_RS08600
   MetaNetX MNXR81468

5. Adenosine Transport Cnt3
   Adenosine [extracellular] + H+ [extracellular] <-> Adenosine [cytoplasm] + H+ [cytoplasm]
   Genes: BN1080_RS02330
   MetaNetX MNXR491

6. Adenosylcobalamin transport via ABC system
   Adenosylcobalamin [extracellular] + ATP [cytoplasm] + H2O [cytoplasm] -> Adenosylcobalamin [cytoplasm] + ADP [cytoplasm] + H+ [cytoplasm] + phosphate [cytoplasm]
   Genes: BN1080_RS05080 or BN1080_RS03955 or BN1080_RS10695 or BN1080_RS03960 or BN1080_RS03965
   MetaNetX MNXR79875

7. D-alanyl-D-alanine (DalaDala) transport via ABC system
   D-Alanyl-D-alanine [extracellular] + ATP [cytoplasm] + H2O [cytoplasm] -> ADP [cytoplasm] + D-Alanyl-D-alanine [cytoplasm] + H+ [cytoplasm] + phosphate [cytoplasm]
   Genes: BN1080_RS12275 or BN1080_RS04670 or BN1080_RS12265 or BN1080_RS12270 or BN1080_RS01010

8. L-alanyl-L-aspartate transport via ABC system
   L-alanyl-L-aspartate [extracellular] + ATP [cytoplasm] + H2O [cytoplasm] -> ADP [cytoplasm] + L-alanyl-L-aspartate [cytoplasm] + H+ [cytoplasm] + phosphate [cytoplasm]
   Genes: BN1080_RS10575
   MetaNetX MNXR66728

9. L-alanyl-L-glutamine transport via ABC system
   L-alanyl-L-glutamine [extracellular] + ATP [cytoplasm] + H2O [cytoplasm] -> ADP [cytoplasm] + L-alanyl-L-glutamine [cytoplasm] + H+ [cytoplasm] + phosphate [cytoplasm]
   Genes: BN1080_RS10575
   MetaNetX MNXR66733

10. L-alanyl-L-glutamate transport via ABC system
   L-alanyl-L-glutamate [extracellular] + ATP [cytoplasm] + H2O [cytoplasm] -> ADP [cytoplasm] + L-alanyl-L-glutamate [cytoplasm] + H+ [cytoplasm] + phosphate [cytoplasm]
   Genes: BN1080_RS10575
   MetaNetX MNXR27782

11. L-alanylglycine transport via ABC system
   L-alanylglycine [extracellular] + ATP [cytoplasm] + H2O [cytoplasm] -> ADP [cytoplasm] + L-alanylglycine [cytoplasm] + H+ [cytoplasm] + phosphate [cytoplasm]
   Genes: BN1080_RS10575
   MetaNetX MNXR66734

12. L-alanyl-L-histidine transport via ABC system
   L-alanyl-L-histidine [extracellular] + ATP [cytoplasm] + H2O [cytoplasm] -> ADP [cytoplasm] + L-alanyl-L-histidine [cytoplasm] + H+ [cytoplasm] + phosphate [cytoplasm]
   Genes: BN1080_RS10575
   MetaNetX MNXR66735

13. L-alanyl-L-leucine transport via ABC system
   L-alanyl-L-leucine [extracellular] + ATP [cytoplasm] + H2O [cytoplasm] -> ADP [cytoplasm] + L-alanyl-L-leucine [cytoplasm] + H+ [cytoplasm] + phosphate [cytoplasm]
   Genes: BN1080_RS10575
   MetaNetX MNXR66736

14. L-alanyl-L-threonine transport via ABC system
   L-alanyl-L-threonine [extracellular] + ATP [cytoplasm] + H2O [cytoplasm] -> ADP [cytoplasm] + L-alanyl-L-threonine [cytoplasm] + H+ [cytoplasm] + phosphate [cytoplasm]
   Genes: BN1080_RS10575
   MetaNetX MNXR79909

15. L-alanine transport in via proton symport
   L-alanine [extracellular] + H+ [extracellular] -> L-alanine [cytoplasm] + H+ [cytoplasm]
   Genes: BN1080_RS04345

16. Alanine-Sodium symporter
   L-alanine [extracellular] + Sodium [extracellular] <-> L-alanine [cytoplasm] + Sodium [cytoplasm]
   Genes: BN1080_RS04345
   MetaNetX MNXR637

17. Allatoin transport in via proton symport
   Allantoin [extracellular] + H+ [extracellular] <-> Allantoin [cytoplasm] + H+ [cytoplasm]
   Genes: BN1080_RS13855
   MetaNetX MNXR81660

18. arbutin transport via PEP:Pyr PTS
   Arbutin [extracellular] + Phosphoenolpyruvate [cytoplasm] -> Arbutin 6-phosphate [cytoplasm] + Pyruvate [cytoplasm]
   Genes: BN1080_RS08600
   MetaNetX MNXR27756

19. L-arabinose transport via ABC system
   D-Arabinose [extracellular] + ATP [cytoplasm] + H2O [cytoplasm] -> ADP [cytoplasm] + D-Arabinose [cytoplasm] + H+ [cytoplasm] + phosphate [cytoplasm]
   MetaNetX MNXR766

20. L arginine transport in via proton symport
   L-arginine [extracellular] + H+ [extracellular] -> L-arginine [cytoplasm] + H+ [cytoplasm]
   MetaNetX MNXR786

21. Y+Lat2 Utilized Transport
   L-arginine [extracellular] + Ornithine [cytoplasm] <-> L-arginine [cytoplasm] + Ornithine [extracellular]
   Genes: BN1080_RS05370
   MetaNetX MNXR30738

22. arsenobetaine transport in via proton symport
   Arsenobetaine [extracellular] + H+ [extracellular] <-> Arsenobetaine [cytoplasm] + H+ [cytoplasm]
   Genes: BN1080_RS13175 or BN1080_RS15360 or BN1080_RS14855 or BN1080_RS11445
   MetaNetX MNXR79899

23. L-asparagine reversible transport via proton symport
   L-asparagine [extracellular] + H+ [extracellular] <-> L-asparagine [cytoplasm] + H+ [cytoplasm]
   MetaNetX MNXR849

24. L-aspartate reversible transport via proton symport
   L-aspartate [extracellular] + H+ [extracellular] <-> L-aspartate [cytoplasm] + H+ [cytoplasm]
   Genes: BN1080_RS03120 or BN1080_RS11370
   MetaNetX MNXR873

25. Transport of (R)-3-hydroxybutanoate [extraorganism-cytosol](passive)
   (R)-3-hydroxybutyrate [extracellular] <-> (R)-3-hydroxybutyrate [cytoplasm]
   Genes: BN1080_RS05230
   MetaNetX MNXR29431

26. Biotin transport via ABC system
   ATP [cytoplasm] + Biotin [extracellular] + H2O [cytoplasm] -> ADP [cytoplasm] + Biotin [cytoplasm] + H+ [cytoplasm] + phosphate [cytoplasm]
   Genes: BN1080_RS13935
   MetaNetX MNXR27598

27. Butyrate Transport via Proton Symport, Reversible
   Butyrate [extracellular] + H+ [extracellular] <-> Butyrate [cytoplasm] + H+ [cytoplasm]
   Genes: BN1080_RS03110
   MetaNetX MNXR96353

28. Benzamide transport via proton symport
   Benzamide [extracellular] + H+ [extracellular] <-> Benzamide [cytoplasm] + H+ [cytoplasm]

29. beta-glucuronidase reaction product export Benzoate
   benzoate [cytoplasm] -> benzoate [extracellular]

30. Calcium transport via proton antiport, irreversible
   calcium(2+) [extracellular] + H+ [cytoplasm] -> calcium(2+) [cytoplasm] + H+ [extracellular]
   Genes: BN1080_RS05410
   MetaNetX MNXR1036

31. Cob(1)alamin transport via ABC system, EC 3.6.3.33
   ATP [cytoplasm] + Cob(I)alamin [extracellular] + H2O [cytoplasm] -> ADP [cytoplasm] + Cob(I)alamin [cytoplasm] + H+ [cytoplasm] + phosphate [cytoplasm]
   Genes: BN1080_RS05080 or BN1080_RS03955 or BN1080_RS10695 or BN1080_RS03960 or BN1080_RS03965
   MetaNetX MNXR81871

32. Cob(II)alamin transport via ABC system
   ATP [cytoplasm] + Cob(II)alamin [extracellular] + H2O [cytoplasm] -> ADP [cytoplasm] + Cob(II)alamin [cytoplasm] + H+ [cytoplasm] + phosphate [cytoplasm]
   Genes: BN1080_RS05080
   MetaNetX MNXR79901

33. cadmium transport out via ABC system, EC 3.6.3.3, 3.6.3.46
   ATP [cytoplasm] + Cadmium [cytoplasm] + H2O [cytoplasm] -> ADP [cytoplasm] + Cadmium [extracellular] + H+ [cytoplasm] + phosphate [cytoplasm]
   Genes: BN1080_RS08315 or BN1080_RS01440
   MetaNetX MNXR19981

34. cadmium transport out via antiport, reversible
   Cadmium [cytoplasm] + H+ [extracellular] + potassium [extracellular] <-> Cadmium [extracellular] + H+ [cytoplasm] + potassium [cytoplasm]
   Genes: BN1080_RS13810
   MetaNetX MNXR79902

35. potassium transport via uniport reversible (facilitated diffusion)
   potassium [extracellular] <-> potassium [cytoplasm]
   MetaNetX MNXR3189

36. Zinc transport out via antiport
   H+ [extracellular] + potassium [extracellular] + Zinc [cytoplasm] <-> H+ [cytoplasm] + potassium [cytoplasm] + Zinc [extracellular]
   Genes: BN1080_RS13810
   MetaNetX MNXR27629

37. zinc transport via ABC system, EC 3.6.3.5
   ATP [cytoplasm] + H2O [cytoplasm] + Zinc [extracellular] -> ADP [cytoplasm] + H+ [cytoplasm] + phosphate [cytoplasm] + Zinc [cytoplasm]
   Genes: BN1080_RS09260 or BN1080_RS10980 or BN1080_RS02070 or BN1080_RS09255
   MetaNetX MNXR5385

38. cellobiose transport via PEPPyr PTS
   cellobiose [extracellular] + Phosphoenolpyruvate [cytoplasm] -> 6-Phospho-beta-D-glucosyl-(1,4)-D-glucose [cytoplasm] + Pyruvate [cytoplasm]
   Genes: BN1080_RS14040
   MetaNetX MNXR66727

39. L-cysteinylglycine transport via ABC system
   ATP [cytoplasm] + L-cysteinylglycine [extracellular] + H2O [cytoplasm] -> ADP [cytoplasm] + L-cysteinylglycine [cytoplasm] + H+ [cytoplasm] + phosphate [cytoplasm]
   Genes: BN1080_RS10575 or BN1080_RS04670 or BN1080_RS12275 or BN1080_RS12265 or BN1080_RS01010 or BN1080_RS12270
   MetaNetX MNXR1130

40. choline transport via ABC system
   ATP [cytoplasm] + Choline [extracellular] + H2O [cytoplasm] -> ADP [cytoplasm] + Choline [cytoplasm] + H+ [cytoplasm] + phosphate [cytoplasm]
   Genes: BN1080_RS14750
   MetaNetX MNXR1145

41. Choline ABC transport
   ATP [cytoplasm] + Choline sulfate [extracellular] + H2O [cytoplasm] -> ADP [cytoplasm] + Choline sulfate [cytoplasm] + H+ [cytoplasm] + phosphate [cytoplasm]
   Genes: BN1080_RS14750
   MetaNetX MNXR1157

42. citrate transport in via proton symport
   Citrate [extracellular] + H+ [extracellular] -> Citrate [cytoplasm] + H+ [cytoplasm]
   Genes: BN1080_RS08720 or BN1080_RS01900

43. Chloride/proton antiport
   2 Chloride [extracellular] + H+ [cytoplasm] <-> 2 Chloride [cytoplasm] + H+ [extracellular]

44. CO2 Transporter via Diffusion
   CO2 [extracellular] <-> CO2 [cytoplasm]
   MetaNetX MNXR96810

45. cobalt transport in/out via permease (no H+)
   Co2+ [cytoplasm] <-> Co2+ [extracellular]
   Genes: BN1080_RS15135
   MetaNetX MNXR82021

46. L-carnitine transport via ABC system
   ATP [cytoplasm] + L-Carnitine [extracellular] + H2O [cytoplasm] -> ADP [cytoplasm] + L-Carnitine [cytoplasm] + H+ [cytoplasm] + phosphate [cytoplasm]
   Genes: BN1080_RS14750
   MetaNetX MNXR93923

47. cytosine transport in via proton symport
   cytosine [extracellular] + H+ [extracellular] -> cytosine [cytoplasm] + H+ [cytoplasm]
   Genes: BN1080_RS13855

48. Cytidine Transport in via Proton Symport, Reversible
   Cytidine [extracellular] + H+ [extracellular] <-> Cytidine [cytoplasm] + H+ [cytoplasm]
   Genes: BN1080_RS02330
   MetaNetX MNXR1379

49. deoxyadenosine transport in via proton symport reversible
   2-deoxyadenosine [extracellular] + H+ [extracellular] <-> 2-deoxyadenosine [cytoplasm] + H+ [cytoplasm]
   Genes: BN1080_RS02330
   MetaNetX MNXR1406

50. D-Alanine Transport via Proton Symport
   D-alanine [extracellular] + H+ [extracellular] <-> D-alanine [cytoplasm] + H+ [cytoplasm]
   Genes: BN1080_RS04345
   MetaNetX MNXR97135

51. deoxycytidine transport in via proton symport reversible
   Deoxycytidine [extracellular] + H+ [extracellular] <-> Deoxycytidine [cytoplasm] + H+ [cytoplasm]
   Genes: BN1080_RS02330
   MetaNetX MNXR1480

52. 2-dehydro-3-deoxy-D-gluconate transport via proton symport, reversible
   2-Dehydro-3-deoxy-D-gluconate [extracellular] + H+ [extracellular] <-> 2-Dehydro-3-deoxy-D-gluconate [cytoplasm] + H+ [cytoplasm]
   Genes: BN1080_RS05175
   MetaNetX MNXR1483

53. Dextrin uptake via ABC transporter
   ATP [cytoplasm] + Dextrin [extracellular] + H2O [cytoplasm] -> ADP [cytoplasm] + Dextrin [cytoplasm] + H+ [cytoplasm] + phosphate [cytoplasm]

54. Deoxyguanosine transport via proton symport reversible
   Deoxyguanosine [extracellular] + H+ [extracellular] <-> Deoxyguanosine [cytoplasm] + H+ [cytoplasm]
   Genes: BN1080_RS02330

55. deoxyinosine transport in via proton symport
   Deoxyinosine [extracellular] + H+ [extracellular] -> Deoxyinosine [cytoplasm] + H+ [cytoplasm]
   Genes: BN1080_RS02330
   MetaNetX MNXR1603

56. deoxyuridine transport in via proton symport
   Deoxyuridine [extracellular] + H+ [extracellular] -> Deoxyuridine [cytoplasm] + H+ [cytoplasm]
   Genes: BN1080_RS02330
   MetaNetX MNXR1815

57. ethanol reversible transport via proton symport
   Ethanol [extracellular] + H+ [extracellular] <-> Ethanol [cytoplasm] + H+ [cytoplasm]

58. iron (III) transport via ABC system, EC 3.6.3.30
   ATP [cytoplasm] + Fe3+ [extracellular] + H2O [cytoplasm] -> ADP [cytoplasm] + Fe3+ [cytoplasm] + H+ [cytoplasm] + phosphate [cytoplasm]
   MetaNetX MNXR2227

59. Ferrichrome transport via ABC module
   ATP [cytoplasm] + Ferrichrome [extracellular] + H2O [cytoplasm] -> ADP [cytoplasm] + Ferrichrome [cytoplasm] + H+ [cytoplasm] + phosphate [cytoplasm]
   Genes: BN1080_RS00815
   MetaNetX MNXR2233

60. D-fructose transport via PEP:Pyr PTS
   D-Fructose [extracellular] + Phosphoenolpyruvate [cytoplasm] -> D-Fructose 1-phosphate [cytoplasm] + Pyruvate [cytoplasm]
   Genes: BN1080_RS08600 or BN1080_RS08620 or BN1080_RS08620 or BN1080_RS08620 or BN1080_RS14050
   MetaNetX MNXR82881

61. fumarate reversible transport via symport
   Fumarate [extracellular] + H+ [extracellular] <-> Fumarate [cytoplasm] + H+ [cytoplasm]
   Genes: BN1080_RS01260 or BN1080_RS13405
   MetaNetX MNXR2345

62. Galactitol transport via PEP:Pyr PTS
   galactitol [extracellular] + Phosphoenolpyruvate [cytoplasm] -> Galactitol 1-phosphate [cytoplasm] + Pyruvate [cytoplasm]
   Genes: (BN1080_RS13130 and BN1080_RS08600) or BN1080_RS13140 or BN1080_RS13135
   MetaNetX MNXR2532

63. D-glucosamine transport via PEP:Pyr PTS
   D-Glucosamine [extracellular] + Phosphoenolpyruvate [cytoplasm] -> D-Glucosamine 6-phosphate [cytoplasm] + Pyruvate [cytoplasm]
   Genes: BN1080_RS08600
   MetaNetX MNXR2545

64. Glycoaldehydye reversible transport
   glycolaldehyde [extracellular] <-> glycolaldehyde [cytoplasm]
   MetaNetX MNXR2566

65. D-glucose transport via ABC system, EC 3.6.3.17
   ATP [cytoplasm] + D-glucose [extracellular] + H2O [cytoplasm] -> ADP [cytoplasm] + D-glucose [cytoplasm] + H+ [cytoplasm] + phosphate [cytoplasm]
   MetaNetX MNXR93922

66. D-glucose transport via PEP:Pyr PTS
   D-glucose [extracellular] + Phosphoenolpyruvate [cytoplasm] -> D-Glucose 6-phosphate [cytoplasm] + Pyruvate [cytoplasm]
   Genes: BN1080_RS08600 or BN1080_RS14045 or BN1080_RS08605 or BN1080_RS14055
   MetaNetX MNXR93928

67. L-glutamine transport via ABC system, EC 3.6.3.21
   ATP [cytoplasm] + L-glutamine [extracellular] + H2O [cytoplasm] -> ADP [cytoplasm] + L-glutamine [cytoplasm] + H+ [cytoplasm] + phosphate [cytoplasm]
   Genes: BN1080_RS15210
   MetaNetX MNXR2704

68. L-glutamate transport via proton symport, reversible
   L-glutamate [extracellular] + H+ [extracellular] <-> L-glutamate [cytoplasm] + H+ [cytoplasm]
   Genes: BN1080_RS13600 or BN1080_RS11370 or BN1080_RS03120
   MetaNetX MNXR31615

69. Glycyl-L-asparagine transport via ABC system
   ATP [cytoplasm] + Glycyl-L-asparagine [extracellular] + H2O [cytoplasm] -> ADP [cytoplasm] + Glycyl-L-asparagine [cytoplasm] + H+ [cytoplasm] + phosphate [cytoplasm]
   Genes: BN1080_RS10575
   MetaNetX MNXR66738

70. Glycyl-L-aspartate transport via ABC system
   ATP [cytoplasm] + Glycyl-L-aspartate [extracellular] + H2O [cytoplasm] -> ADP [cytoplasm] + Glycyl-L-aspartate [cytoplasm] + H+ [cytoplasm] + phosphate [cytoplasm]
   Genes: BN1080_RS10575
   MetaNetX MNXR66732

71. Glycine betaine transport via proton symport, reversible
   glycine betaine [extracellular] + H+ [extracellular] <-> glycine betaine [cytoplasm] + H+ [cytoplasm]
   Genes: BN1080_RS14855 or BN1080_RS11445 or BN1080_RS15360 or BN1080_RS13175
   MetaNetX MNXR2745

72. sn-Glycerol 3-phosphate transport via ABC system, EC 3.6.3.20
   ATP [cytoplasm] + Glycerol 3-phosphate [extracellular] + H2O [cytoplasm] -> ADP [cytoplasm] + Glycerol 3-phosphate [cytoplasm] + H+ [cytoplasm] + phosphate [cytoplasm]
   Genes: BN1080_RS02120 or BN1080_RS02400 or BN1080_RS02110 or BN1080_RS02125
   MetaNetX MNXR2750

73. Gly-Cys ABC transporter
   ATP [cytoplasm] + Gly-Cys [extracellular] + H2O [cytoplasm] -> ADP [cytoplasm] + Gly-Cys [cytoplasm] + H+ [cytoplasm] + phosphate [cytoplasm]
   Genes: BN1080_RS10575 or BN1080_RS05735 or BN1080_RS16050 or BN1080_RS01025 or BN1080_RS12285 or BN1080_RS05680 or BN1080_RS12280 or BN1080_RS01030 or BN1080_RS05740 or BN1080_RS05685
   MetaNetX MNXR29608

74. Glycerol Transport via Channel
   Glycerol [cytoplasm] <-> Glycerol [extracellular]
   Genes: BN1080_RS05050
   MetaNetX MNXR100343

75. Glycyl-L-glutamine transport via ABC system
   ATP [cytoplasm] + Glycyl-L-glutamine [extracellular] + H2O [cytoplasm] -> ADP [cytoplasm] + Glycyl-L-glutamine [cytoplasm] + H+ [cytoplasm] + phosphate [cytoplasm]
   Genes: BN1080_RS10575
   MetaNetX MNXR66739

76. Glycyl-L-glutamate transport via ABC system
   ATP [cytoplasm] + Glycyl-L-glutamate [extracellular] + H2O [cytoplasm] -> ADP [cytoplasm] + Glycyl-L-glutamate [cytoplasm] + H+ [cytoplasm] + phosphate [cytoplasm]
   Genes: BN1080_RS10575
   MetaNetX MNXR66729

77. Transport of Glycylleucine by the Apical Pept1 Amino Acid Transporters
   Glycylleucine [extracellular] + H+ [extracellular] -> Glycylleucine [cytoplasm] + H+ [cytoplasm]
   Genes: BN1080_RS10575
   MetaNetX MNXR100350

78. Glycyl-L-methionine transport via ABC system
   ATP [cytoplasm] + Glycyl-L-methionine [extracellular] + H2O [cytoplasm] -> ADP [cytoplasm] + Glycyl-L-methionine [cytoplasm] + H+ [cytoplasm] + phosphate [cytoplasm]
   Genes: BN1080_RS10575
   MetaNetX MNXR66730

79. Glycyl-L-phenylalanine transport via ABC system
   ATP [cytoplasm] + Glycylphenylalanine [extracellular] + H2O [cytoplasm] -> ADP [cytoplasm] + Glycylphenylalanine [cytoplasm] + H+ [cytoplasm] + phosphate [cytoplasm]
   Genes: BN1080_RS10575
   MetaNetX MNXR29610

80. Glycyl-L-proline transport via ABC system
   ATP [cytoplasm] + Glycylproline [extracellular] + H2O [cytoplasm] -> ADP [cytoplasm] + Glycylproline [cytoplasm] + H+ [cytoplasm] + phosphate [cytoplasm]
   Genes: BN1080_RS10575
   MetaNetX MNXR27780

81. Glycyl-L-tyrosine transport via ABC system
   ATP [cytoplasm] + Glycyl-L-tyrosine [extracellular] + H2O [cytoplasm] -> ADP [cytoplasm] + Glycyl-L-tyrosine [cytoplasm] + H+ [cytoplasm] + phosphate [cytoplasm]
   Genes: BN1080_RS10575
   MetaNetX MNXR29611

82. H2O Transport via Diffusion
   H2O [extracellular] <-> H2O [cytoplasm]
   Genes: BN1080_RS14225
   MetaNetX MNXR98641

83. Heme transport via ABC system, EC 3.6.3.41
   ATP [cytoplasm] + H2O [cytoplasm] + Protoheme [extracellular] -> ADP [cytoplasm] + H+ [cytoplasm] + Protoheme [cytoplasm] + phosphate [cytoplasm]
   MetaNetX MNXR76153

84. Mercury (Hg+2) ABC transporter
   ATP [cytoplasm] + H2O [cytoplasm] + Hg2+ [cytoplasm] -> ADP [cytoplasm] + H+ [cytoplasm] + Hg2+ [extracellular] + phosphate [cytoplasm]
   Genes: BN1080_RS08315 or BN1080_RS01440
   MetaNetX MNXR2956

85. Hypoxanthine transport irreversible
   Hypoxanthine [extracellular] -> Hypoxanthine [cytoplasm]
   Genes: BN1080_RS12085 or BN1080_RS02340

86. L-isoleucine reversible transport via proton symport
   H+ [extracellular] + L-isoleucine [extracellular] <-> H+ [cytoplasm] + L-isoleucine [cytoplasm]
   MetaNetX MNXR3095

87. Inosine Transport in via Proton Symport, Reversible
   H+ [extracellular] + Inosine [extracellular] <-> H+ [cytoplasm] + Inosine [cytoplasm]
   Genes: BN1080_RS02330
   MetaNetX MNXR100850

88. Lactose transport via PEP:Pyr PTS, EC 2.8.3.1
   Lactose [extracellular] + Phosphoenolpyruvate [cytoplasm] -> Lactose 6-phosphate [cytoplasm] + Pyruvate [cytoplasm]
   Genes: BN1080_RS14040
   MetaNetX MNXR3198

89. lactose transport via ABC system (import)
   ATP [cytoplasm] + H2O [cytoplasm] + Lactose [extracellular] -> ADP [cytoplasm] + H+ [cytoplasm] + Lactose [cytoplasm] + phosphate [cytoplasm]
   Genes: BN1080_RS02390
   MetaNetX MNXR3207

90. maltose transport via ABC system, EC 3.6.3.19
   ATP [cytoplasm] + H2O [cytoplasm] + Maltose [extracellular] -> ADP [cytoplasm] + H+ [cytoplasm] + Maltose [cytoplasm] + phosphate [cytoplasm]
   Genes: BN1080_RS03265 or BN1080_RS02395 or BN1080_RS15815 or BN1080_RS12790 or BN1080_RS02130 or BN1080_RS03270
   MetaNetX MNXR3403

91. maltose transport via PEP:Pyr PTS
   Maltose [extracellular] + Phosphoenolpyruvate [cytoplasm] -> Maltose 6-phosphate [cytoplasm] + Pyruvate [cytoplasm]
   Genes: BN1080_RS08600
   MetaNetX MNXR3404

92. D-malate reversible transport via proton symport
   H+ [extracellular] + D-Malate [extracellular] <-> H+ [cytoplasm] + D-Malate [cytoplasm]
   Genes: BN1080_RS13405

93. L-malate reversible transport via proton symport
   H+ [extracellular] + L-malate [extracellular] <-> H+ [cytoplasm] + L-malate [cytoplasm]
   Genes: BN1080_RS01900
   MetaNetX MNXR3409

94. mannotriose transport via ABC transporter
   ATP [cytoplasm] + H2O [cytoplasm] + mannotriose (beta-1,4) [extracellular] -> ADP [cytoplasm] + H+ [cytoplasm] + mannotriose (beta-1,4) [cytoplasm] + phosphate [cytoplasm]

95. mannose transport via ABC transporter
   ATP [cytoplasm] + H2O [cytoplasm] + D-Mannose [extracellular] -> ADP [cytoplasm] + H+ [cytoplasm] + D-Mannose [cytoplasm] + phosphate [cytoplasm]

96. D-mannose transport via PEP:Pyr PTS
   D-Mannose [extracellular] + Phosphoenolpyruvate [cytoplasm] -> D-Mannose 6-phosphate [cytoplasm] + Pyruvate [cytoplasm]
   Genes: BN1080_RS08600
   MetaNetX MNXR3429

97. L-methionyl-L-alanine transport via ABC system
   ATP [cytoplasm] + H2O [cytoplasm] + L-methionyl-L-alanine [extracellular] -> ADP [cytoplasm] + H+ [cytoplasm] + L-methionyl-L-alanine [cytoplasm] + phosphate [cytoplasm]
   Genes: BN1080_RS10575
   MetaNetX MNXR79907

98. D-methionine transport via ABC system
   ATP [cytoplasm] + H2O [cytoplasm] + D-Methionine [extracellular] -> ADP [cytoplasm] + H+ [cytoplasm] + D-Methionine [cytoplasm] + phosphate [cytoplasm]
   Genes: (BN1080_RS11380 or BN1080_RS03415) and (BN1080_RS03410 or BN1080_RS11375)
   MetaNetX MNXR3489

99. L-methionine S-oxide transport via ABC system
   ATP [cytoplasm] + H2O [cytoplasm] + L-Methionine Sulfoxide [extracellular] -> ADP [cytoplasm] + H+ [cytoplasm] + L-Methionine Sulfoxide [cytoplasm] + phosphate [cytoplasm]
   Genes: (BN1080_RS03415 or BN1080_RS11380) and (BN1080_RS03410 or BN1080_RS11375)
   MetaNetX MNXR3496

100. L-methionine R-oxide transport via ABC system
   ATP [cytoplasm] + H2O [cytoplasm] + L-methionine-R-sulfoxide [extracellular] -> ADP [cytoplasm] + H+ [cytoplasm] + L-methionine-R-sulfoxide [cytoplasm] + phosphate [cytoplasm]
   Genes: (BN1080_RS03410 or BN1080_RS11375) and (BN1080_RS03415 or BN1080_RS11380)
   MetaNetX MNXR27805

101. L-methionine transport via ABC system
   ATP [cytoplasm] + H2O [cytoplasm] + L-methionine [extracellular] -> ADP [cytoplasm] + H+ [cytoplasm] + L-methionine [cytoplasm] + phosphate [cytoplasm]
   Genes: ((BN1080_RS03410 or BN1080_RS11375) and (BN1080_RS03415 or BN1080_RS11380)) or BN1080_RS01355 or BN1080_RS11385 or BN1080_RS03420
   MetaNetX MNXR3503

102. mannitol transport via PEP:Pyr PTS
   D-Mannitol [extracellular] + Phosphoenolpyruvate [cytoplasm] -> D-Mannitol 1-phosphate [cytoplasm] + Pyruvate [cytoplasm]
   Genes: BN1080_RS08600 or BN1080_RS01545 or BN1080_RS08495 or BN1080_RS14050 or BN1080_RS08500 or BN1080_RS01555 or BN1080_RS08495 or BN1080_RS08495 or BN1080_RS01545
   MetaNetX MNXR38088

103. manganese transport in via proton symport
   H+ [extracellular] + Mn2+ [extracellular] -> H+ [cytoplasm] + Mn2+ [cytoplasm]
   MetaNetX MNXR69476

104. Sodium Proton Antiporter (H:Na Is 1:1)
   H+ [extracellular] + Sodium [cytoplasm] <-> H+ [cytoplasm] + Sodium [extracellular]
   Genes: BN1080_RS03730 or BN1080_RS08520 or BN1080_RS11315 or BN1080_RS11315 or BN1080_RS08520
   MetaNetX MNXR101803

105. Transport of Ammonium ion, EC 3.2.1.18
   Ammonium [extracellular] <-> Ammonium [cytoplasm]
   MetaNetX MNXR82602

106. NMN permease
   NMN [extracellular] -> NMN [cytoplasm]
   Genes: BN1080_RS10680
   MetaNetX MNXR3830

107. O2 transport in via diffusion
   O2 [extracellular] -> O2 [cytoplasm]

108. Oxalate secretion by diffusion
   oxalate(2-) [cytoplasm] -> oxalate(2-) [extracellular]

109. Lead (Pb+2) ABC transporter
   ATP [cytoplasm] + H2O [cytoplasm] + Lead [cytoplasm] -> ADP [cytoplasm] + H+ [cytoplasm] + Lead [extracellular] + phosphate [cytoplasm]
   Genes: BN1080_RS08315 or BN1080_RS01440
   MetaNetX MNXR94339

110. L-phenylalanine reversible transport via proton symport
   H+ [extracellular] + L-phenylalanine [extracellular] <-> H+ [cytoplasm] + L-phenylalanine [cytoplasm]
   MetaNetX MNXR29122

111. phosphate transport via ABC system, EC 3.6.3.27
   ATP [cytoplasm] + H2O [cytoplasm] + phosphate [extracellular] -> ADP [cytoplasm] + H+ [cytoplasm] + 2 phosphate [cytoplasm]
   Genes: BN1080_RS09195 or BN1080_RS11820 or BN1080_RS01320 or BN1080_RS14800 or BN1080_RS12935 or BN1080_RS10985 or BN1080_RS13265 or BN1080_RS09200 or BN1080_RS09205 or BN1080_RS15140 or BN1080_RS09210
   MetaNetX MNXR4293

112. PIt6b irreversible
   H+ [extracellular] + phosphate [extracellular] -> H+ [cytoplasm] + phosphate [cytoplasm]
   Genes: BN1080_RS12125

113. PIt7ir
   3 Sodium [extracellular] + phosphate [extracellular] -> 3 Sodium [cytoplasm] + phosphate [cytoplasm]
   Genes: BN1080_RS09230

114. Diphosphate export via proton symport
   H+ [cytoplasm] + Diphosphate [cytoplasm] -> H+ [extracellular] + Diphosphate [extracellular]
   Genes: BN1080_RS12125
   MetaNetX MNXR29077

115. 3-phenylpropionate transport via proton symport, reversible
   H+ [extracellular] + Phenylpropanoate [extracellular] <-> H+ [cytoplasm] + Phenylpropanoate [cytoplasm]
   Genes: BN1080_RS14535
   MetaNetX MNXR4411

116. Na+/Proline-L Symporter
   Sodium [extracellular] + L-proline [extracellular] -> Sodium [cytoplasm] + L-proline [cytoplasm]
   Genes: BN1080_RS14860
   MetaNetX MNXR103197

117. Putrescine-ABC transport, EC 3.6.3.31
   ATP [cytoplasm] + H2O [cytoplasm] + Putrescine [extracellular] -> ADP [cytoplasm] + H+ [cytoplasm] + phosphate [cytoplasm] + Putrescine [cytoplasm]
   Genes: BN1080_RS06080 or BN1080_RS06090 or BN1080_RS06075 or BN1080_RS06085
   MetaNetX MNXR29076

118. riboflavin transport in via proton symport reversible
   H+ [extracellular] + Riboflavin [extracellular] <-> H+ [cytoplasm] + Riboflavin [cytoplasm]
   Genes: BN1080_RS07295
   MetaNetX MNXR4624

119. D-ribose transport via ABC system, EC 3.6.3.17
   ATP [cytoplasm] + H2O [cytoplasm] + D-ribose [extracellular] -> ADP [cytoplasm] + H+ [cytoplasm] + phosphate [cytoplasm] + D-ribose [cytoplasm]
   MetaNetX MNXR69860

120. salicin transport via PEP:Pyr PTS
   Phosphoenolpyruvate [cytoplasm] + Salicin [extracellular] -> Pyruvate [cytoplasm] + Salicin 6-phosphate [cytoplasm]
   Genes: BN1080_RS08600
   MetaNetX MNXR55898

121. D sorbitol transport via PEPPyr PTS
   Phosphoenolpyruvate [cytoplasm] + D-glucitol [extracellular] -> Pyruvate [cytoplasm] + D-Sorbitol 6-phosphate [cytoplasm]
   Genes: BN1080_RS08600 or BN1080_RS07145 or BN1080_RS07140 or BN1080_RS07145
   MetaNetX MNXR4785

122. L-serine reversible transport via proton symport
   H+ [extracellular] + L-serine [extracellular] <-> H+ [cytoplasm] + L-serine [cytoplasm]
   MetaNetX MNXR104352

123. Siroheme transport via ABC system
   ATP [cytoplasm] + H2O [cytoplasm] + Siroheme [extracellular] -> ADP [cytoplasm] + H+ [cytoplasm] + phosphate [cytoplasm] + Siroheme [cytoplasm]

124. sulfate transport in via proton symport
   H+ [extracellular] + sulfate [extracellular] <-> H+ [cytoplasm] + sulfate [cytoplasm]
   Genes: BN1080_RS14625
   MetaNetX MNXR4870

125. spermidine transport via ABC system, EC 3.6.3.31
   ATP [cytoplasm] + H2O [cytoplasm] + Spermidine [extracellular] -> ADP [cytoplasm] + H+ [cytoplasm] + phosphate [cytoplasm] + Spermidine [cytoplasm]
   Genes: BN1080_RS06090 or BN1080_RS06085 or BN1080_RS06075 or BN1080_RS06080
   MetaNetX MNXR29075

126. succinate transport via proton symport
   H+ [extracellular] + Succinate [extracellular] <-> H+ [cytoplasm] + Succinate [cytoplasm]
   MetaNetX MNXR4949

127. sucrose transport via PEP:Pyr PTS, EC 2.7.1.69
   Phosphoenolpyruvate [cytoplasm] + Sucrose [extracellular] -> Pyruvate [cytoplasm] + Sucrose 6-phosphate [cytoplasm]
   Genes: BN1080_RS08600
   MetaNetX MNXR4963

128. Thymidine Transport in via Proton Symport Reversible
   H+ [extracellular] + Thymidine [extracellular] <-> H+ [cytoplasm] + Thymidine [cytoplasm]
   Genes: BN1080_RS02330
   MetaNetX MNXR5042

129. thiamine transport via ABC system
   ATP [cytoplasm] + H2O [cytoplasm] + Thiamin [extracellular] -> ADP [cytoplasm] + H+ [cytoplasm] + phosphate [cytoplasm] + Thiamin [cytoplasm]
   Genes: BN1080_RS07975 or BN1080_RS07980
   MetaNetX MNXR5051

130. Thiamine Transport in via Proton Antiport
   H+ [cytoplasm] + Thiamin [extracellular] <-> H+ [extracellular] + Thiamin [cytoplasm]
   Genes: BN1080_RS13855
   MetaNetX MNXR104829

131. trehalose transport via PEP:Pyr PTS, EC 2.7.1.69
   Phosphoenolpyruvate [cytoplasm] + Trehalose [extracellular] -> Pyruvate [cytoplasm] + alpha,alpha-Trehalose 6-phosphate [cytoplasm]
   Genes: BN1080_RS08600
   MetaNetX MNXR5126

132. L-tryptophan reversible transport via proton symport
   H+ [extracellular] + L-tryptophan [extracellular] <-> H+ [cytoplasm] + L-tryptophan [cytoplasm]
   Genes: BN1080_RS11890
   MetaNetX MNXR5145

133. uracil transport in via proton symport
   H+ [extracellular] + uracil [extracellular] -> H+ [cytoplasm] + uracil [cytoplasm]
   Genes: BN1080_RS13855 or BN1080_RS06475 or BN1080_RS06475

134. Uridine Transport in via Proton Symport Reversible
   H+ [extracellular] + Uridine [extracellular] <-> H+ [cytoplasm] + Uridine [cytoplasm]
   Genes: BN1080_RS02330
   MetaNetX MNXR5310

135. L-valine reversible transport via proton symport
   H+ [extracellular] + L-valine [extracellular] <-> H+ [cytoplasm] + L-valine [cytoplasm]
   MetaNetX MNXR5323

136. xanthine transport in via proton symport
   H+ [extracellular] + Xanthine [extracellular] -> H+ [cytoplasm] + Xanthine [cytoplasm]
   Genes: BN1080_RS15565

137. D-xylose transport via ABC system
   ATP [cytoplasm] + H2O [cytoplasm] + aldehydo-D-xylose [extracellular] -> ADP [cytoplasm] + H+ [cytoplasm] + phosphate [cytoplasm] + aldehydo-D-xylose [cytoplasm]
   Genes: BN1080_RS12850 or BN1080_RS14180 or BN1080_RS14175 or BN1080_RS14170
   MetaNetX MNXR79874

138. D-Xylose Reversible Transport
   aldehydo-D-xylose [extracellular] <-> aldehydo-D-xylose [cytoplasm]
   Genes: BN1080_RS12985
   MetaNetX MNXR105270

139. Active Transport
   Sodium [extracellular] + (R)-Pantothenate [extracellular] <-> Sodium [cytoplasm] + (R)-Pantothenate [cytoplasm]
   Genes: BN1080_RS04300

140. Major Facilitator (Mfs) Tcdb:2.A.18.6.3
   L-glutamate [extracellular] + Sodium [extracellular] -> L-glutamate [cytoplasm] + Sodium [cytoplasm]
   Genes: BN1080_RS13600 or BN1080_RS13705 or BN1080_RS03120 or BN1080_RS11370

141. Copper transport via ABC system, EC 3.6.3.4
   ATP [cytoplasm] + Cu2+ [extracellular] + H2O [cytoplasm] -> ADP [cytoplasm] + Cu2+ [cytoplasm] + H+ [cytoplasm] + phosphate [cytoplasm]
   Genes: BN1080_RS01440 or BN1080_RS08315
   MetaNetX MNXR19990

142. Copper export via ATPase, EC 3.6.3, 3.6.3.4
   ATP [cytoplasm] + Cu2+ [cytoplasm] + H2O [cytoplasm] -> ADP [cytoplasm] + Cu2+ [extracellular] + H+ [cytoplasm] + phosphate [cytoplasm]
   Genes: BN1080_RS01440 or BN1080_RS08315
   MetaNetX MNXR19990

143. L-lysine reversible transport via proton symport
   H+ [extracellular] + L-lysine [extracellular] <-> H+ [cytoplasm] + L-lysine [cytoplasm]
   Genes: BN1080_RS00875
   MetaNetX MNXR3355

144. L-lysine transport out via proton antiport (cytoplasm to extracellular)
   H+ [extracellular] + L-lysine [cytoplasm] -> H+ [cytoplasm] + L-lysine [extracellular]

145. magnesium transport via ABC system, EC 3.6.3.2
   ATP [cytoplasm] + H2O [cytoplasm] + magnesium [extracellular] -> ADP [cytoplasm] + H+ [cytoplasm] + magnesium [cytoplasm] + phosphate [cytoplasm]
   MetaNetX MNXR3513

146. magnesium transport in/out via permease (no H+)
   magnesium [cytoplasm] <-> magnesium [extracellular]
   Genes: BN1080_RS15135
   MetaNetX MNXR3516